Succinyl-CoA degradation in Ophiocordyceps unilateralis

Class: Ketone metabolism. Proteins placed by automatic annotation (unreviewed entries).

Sub-pathway: acetoacetyl-CoA from succinyl-CoA
Step 1 of 1: 3-oxoacid CoA-transferase (EC 2.8.3.5). Genes: XA68_15343 (A0A2A9P7P7), XA68_13436 (A0A2A9PB30)
  a 3-oxo acid + succinyl-CoA = a 3-oxoacyl-CoA + succinate [RHEA:24564]
